L-methionine biosynthesis via de novo pathway in Streptomyces rubrolavendulae

Class: Amino-acid biosynthesis. Proteins placed by automatic annotation (unreviewed entries).

Sub-pathway: L-homoserine from L-aspartate
Step 1 of 3: aspartate kinase (EC 2.7.2.4). Genes: ask (A4G23_02995, A0A1D8G3W6)
  L-aspartate + ATP = 4-phospho-L-aspartate + ADP [RHEA:23776]
Step 2 of 3: aspartate-semialdehyde dehydrogenase (EC 1.2.1.11). Genes: asd_1 (A4G23_01720, A0A1D8G0B7), asd_2 (A4G23_02367, A0A1D8G277)
  L-aspartate 4-semialdehyde + phosphate + NADP(+) = 4-phospho-L-aspartate + NADPH + H(+) [RHEA:24284]
Step 3 of 3: homoserine dehydrogenase (EC 1.1.1.3). Genes: hom (A4G23_03945, A0A1D8G6M7)
  L-homoserine + NAD(+) = L-aspartate 4-semialdehyde + NADH + H(+) [RHEA:15757]
  L-homoserine + NADP(+) = L-aspartate 4-semialdehyde + NADPH + H(+) [RHEA:15761]

Sub-pathway: L-methionine from L-homocysteine (MetH route)
Step 1 of 1: methionine synthase (EC 2.1.1.13). Genes: metH (A4G23_00891, A0A1D8FY05)
  (6S)-5-methyl-5,6,7,8-tetrahydrofolate + L-homocysteine = (6S)-5,6,7,8-tetrahydrofolate + L-methionine [RHEA:11172]
